Pyridoxal 5'-phosphate biosynthesis in Listeria cornellensis FSL F6-0969

Class: Cofactor biosynthesis. Proteins placed by automatic annotation (unreviewed entries).

Member: pyridoxal 5'-phosphate synthase (glutamine hydrolyzing) (EC 4.3.3.6). Genes: pdxS (PCORN_16245, W7BIC5)
  aldehydo-D-ribose 5-phosphate + D-glyceraldehyde 3-phosphate + L-glutamine = pyridoxal 5'-phosphate + L-glutamate + phosphate + 3 H2O + H(+) [RHEA:31507]
Member: pyridoxal 5'-phosphate synthase (glutamine hydrolyzing) (EC 4.3.3.6); glutaminase (EC 3.5.1.2). Genes: pdxT (PCORN_16240, W7BR13)
  aldehydo-D-ribose 5-phosphate + D-glyceraldehyde 3-phosphate + L-glutamine = pyridoxal 5'-phosphate + L-glutamate + phosphate + 3 H2O + H(+) [RHEA:31507]
  L-glutamine + H2O = L-glutamate + NH4(+) [RHEA:15889]
